AGORA2 Clostridium leptum DSM 753: Vitamin B2 metabolism
Organism: Clostridium leptum DSM 753
3 reactions and 2 genes.

1. GTP diphosphokinase (GTPDPK), EC 2.7.6.5
   ATP + GTP => AMP + Guanosine 3-diphosphate 5-triphosphate + H+  (cytosol)
   Genes: 428125.8.peg.2405

2. Riboflavin Kinase (RBFK), EC 2.7.1.26
   ATP + Riboflavin => ADP + FMN + H+  (cytosol)
   Genes: 428125.8.1363_17_19.peg

3. FMN Adenylyltransferase (FMNAT), EC 2.7.7.2
   ATP + FMN + H+ => FAD + Diphosphate  (cytosol)
   Genes: 428125.8.1363_17_19.peg

Genes: 428125.8.1363_17_19.peg, 428125.8.peg.2405